Plant polysaccharide degradation in Lachnospiraceae nov ERR171283
Subsystem of AGORA2 Lachnospiraceae nov ERR171283, a genome-scale metabolic model of Lachnospiraceae nov ERR171283, version 2.01. It holds 5 reactions and 7 genes.
Reactions are grouped by the subsystem they have in other AGORA2 strains.

- H2O + Stachyose ⇌ D-Galactose + Raffinose in the cytoplasm. a-galactosidase (stachyose) (EC 3.2.1.22), encoded by ERR171283.contigs.RAST.CDS.1883 or ERR171283.contigs.RAST.CDS.1879 or ERR171283.contigs.RAST.CDS.1018 or ERR171283.contigs.RAST.CDS.326.
- H2O + Raffinose → D-Galactose + Sucrose in the cytoplasm. Raffinose galactohydrolase (EC 3.2.1.22), encoded by ERR171283.contigs.RAST.CDS.1018 or ERR171283.contigs.RAST.CDS.326 or ERR171283.contigs.RAST.CDS.1879 or ERR171283.contigs.RAST.CDS.1883.
- H2O + Sucrose → D-Fructose + D-glucose in the cytoplasm. sucrose hydrolyzing enzyme (EC 3.2.1.26), encoded by ERR171283.contigs.RAST.CDS.667.
- H2O + Raffinose → D-Fructose + Melibiose in the cytoplasm. raffinose hydrolyzing enzyme (EC 3.2.1.26), encoded by ERR171283.contigs.RAST.CDS.1716 or ERR171283.contigs.RAST.CDS.1925.
- H2O + Melibiose → D-Galactose + D-glucose in the cytoplasm. a-galactosidase (melibiose) (EC 3.2.1.22), encoded by ERR171283.contigs.RAST.CDS.1018 or ERR171283.contigs.RAST.CDS.326 or ERR171283.contigs.RAST.CDS.1883 or ERR171283.contigs.RAST.CDS.1879.